Organism: Homo sapiens

Components:
1. NUDT3 (Diphosphoinositol polyphosphate phosphohydrolase 1, UniProt O95989)
2. SPRR1A (Cornifin-A, UniProt P35321)

hu.MAP: huMAP3_00671.1
Evidence: machine learning method evidence used in automatic assertion (ECO:0008004)

Complex: Predicted complex NUDT3-SPRR1A
Complex Portal accession: CPX-10925